Organism: Providencia heimbachae ATCC 35613. Proteins placed by automatic annotation (unreviewed entries).

Sub-pathway: CTP from cytidine
Step 1 of 3: uridine/cytidine kinase (EC 2.7.1.48). Genes: udk (M998_1045, A0A1B7JZL4)
  cytidine + ATP = CMP + ADP + H(+) [RHEA:24674]
  uridine + ATP = UMP + ADP + H(+) [RHEA:16825]

Pathway: CTP biosynthesis via salvage pathway (pyrimidine metabolism) in Providencia heimbachae ATCC 35613.
